Sphingolipid metabolism in Fomitopsis schrenkii

Class: Lipid metabolism. Proteins placed by automatic annotation (unreviewed entries).

Member: sphingolipid 4-desaturase (EC 1.14.19.17). Genes: FOMPIDRAFT_149704 (S8DSH4)
  an N-acylsphinganine + 2 Fe(II)-[cytochrome b5] + O2 + 2 H(+) = an N-acylsphing-4-enine + 2 Fe(III)-[cytochrome b5] + 2 H2O [RHEA:46544]
Other members. Genes: FOMPIDRAFT_56452 (S8EE27), FOMPIDRAFT_127777 (S8EKL5)
